Alpha-glycerophosphate cycle in Zootermopsis nevadensis

Class: Phospholipid metabolism. Proteins placed by automatic annotation (unreviewed entries).

Member: glycerol-3-phosphate dehydrogenase (NAD(+)) (EC 1.1.1.8). Genes: L798_11866 (A0A067QXK6)
  sn-glycerol 3-phosphate + NAD(+) = dihydroxyacetone phosphate + NADH + H(+) [RHEA:11092]
